Propanoate metabolism - Faucicola osloensis
KEGG pathway mos00640
Organism: Faucicola osloensis (Prokaryotes > Bacteria > other Gammaproteobacteria > Faucicola)
Genes are placed on KEGG's reference pathway by orthology. The organism may not use every step.
Class: Metabolism > Carbohydrate metabolism

[Methylcitrate cycle (module M00982, complete in this genome)]
(1) Oxaloacetate + Propanoyl-CoA <=> 2-Methylcitrate. 2-Methylcitrate + CoA <=> Propanoyl-CoA + Oxaloacetate + H2O (R00931, EC 2.3.3.5). Catalysed by 2-methylcitrate synthase: AXE82_02420.
(2) 2-Methylcitrate => 2-Methyl-trans-aconitate. 2-Methylcitrate <=> 2-Methyl-trans-aconitate + H2O (R11263, EC 4.2.1.117). Catalysed by 2-methylcitrate dehydratase (2-methyl-trans-aconitate forming): AXE82_02425.
(3) 2-Methyl-trans-aconitate <=> (Z)-But-2-ene-1,2,3-tricarboxylate (R11264, EC 5.3.3.-). Catalysed by 2-methylaconitate isomerase: AXE82_00940.
(4) (Z)-But-2-ene-1,2,3-tricarboxylate <=> (2S,3R)-3-Hydroxybutane-1,2,3-tricarboxylate. (2S,3R)-3-Hydroxybutane-1,2,3-tricarboxylate <=> (Z)-But-2-ene-1,2,3-tricarboxylate + H2O (R04425, EC 4.2.1.99). Catalysed by aconitate hydratase 2 / 2-methylisocitrate dehydratase: AXE82_02100.
(5) (2S,3R)-3-Hydroxybutane-1,2,3-tricarboxylate <=> Succinate. (2S,3R)-3-Hydroxybutane-1,2,3-tricarboxylate <=> Pyruvate + Succinate (R00409, EC 4.1.3.30). Catalysed by isocitrate/methylisocitrate lyase: AXE82_08995; methylisocitrate lyase: prpB (AXE82_02415).
(6) Succinate => Fumarate. Quinone + Succinate <=> Hydroquinone + Fumarate (R02164, EC 1.3.5.1). Catalysed by succinate dehydrogenase flavoprotein subunit: AXE82_05635; succinate dehydrogenase iron-sulfur subunit: sdhB (AXE82_05630); succinate dehydrogenase cytochrome b subunit: AXE82_05645; succinate dehydrogenase membrane anchor subunit: AXE82_05640.
(7) Fumarate => (S)-Malate. (S)-Malate <=> Fumarate + H2O (R01082, EC 4.2.1.2). Catalysed by fumarate hydratase, class I: AXE82_09815; fumarate hydratase, class II: AXE82_08035.
(8) (S)-Malate => Oxaloacetate. (S)-Malate + NAD+ <=> Oxaloacetate + NADH + H+ (R00342, EC 1.1.1.37). Catalysed by malate dehydrogenase: AXE82_03975.

[Further reactions]
  Propenoyl-CoA <=> 3-Hydroxypropionyl-CoA. 3-Hydroxypropionyl-CoA <=> Propenoyl-CoA + H2O (R03045, EC 4.2.1.17). Catalysed by 3-hydroxyacyl-CoA dehydrogenase / enoyl-CoA hydratase / 3-hydroxybutyryl-CoA epimerase: AXE82_04785; 3-hydroxyacyl-CoA dehydrogenase / enoyl-CoA hydratase / 3-hydroxybutyryl-CoA epimerase / enoyl-CoA isomerase: fadB (AXE82_04480).
  3-Oxopropanoate => Acetyl-CoA. 3-Oxopropanoate + CoA + NAD+ <=> Acetyl-CoA + CO2 + NADH + H+ (R00705, EC 1.2.1.18, 1.2.1.27). Catalysed by malonate-semialdehyde dehydrogenase (acetylating) / methylmalonate-semialdehyde dehydrogenase: AXE82_00495, AXE82_11580.
  3-Oxopropanoate => Acetyl-CoA. 3-Oxopropanoate + CoA + NADP+ <=> Acetyl-CoA + CO2 + NADPH + H+ (R00706, EC 1.2.1.18). Catalysed by malonate-semialdehyde dehydrogenase (acetylating) / methylmalonate-semialdehyde dehydrogenase: AXE82_00495, AXE82_11580.
  Propanoyl-CoA <=> Propionyladenylate. Propionyladenylate + CoA <=> AMP + Propanoyl-CoA (R00926, EC 6.2.1.1). Catalysed by acetyl-CoA synthetase: AXE82_08305.
  Propionyladenylate <=> Propanoate. ATP + Propanoate <=> Diphosphate + Propionyladenylate (R01354, EC 6.2.1.1). Catalysed by acetyl-CoA synthetase: AXE82_08305.
  Propanoyl phosphate <=> Propanoyl-CoA. Propanoyl-CoA + Orthophosphate <=> Propanoyl phosphate + CoA (R00921, EC 2.3.1.8). Catalysed by phosphate acetyltransferase: AXE82_09390; phosphate acetyltransferase: AXE82_03775.
  Enzyme N6-(dihydrolipoyl)lysine => Enzyme N6-(lipoyl)lysine. Enzyme N6-(dihydrolipoyl)lysine + NAD+ <=> Enzyme N6-(lipoyl)lysine + NADH + H+ (R07618, EC 1.8.1.4). Catalysed by dihydrolipoyl dehydrogenase: AXE82_05615.
  Propanoate <=> Propanoyl phosphate. ATP + Propanoate <=> ADP + Propanoyl phosphate (R01353, EC 2.7.2.1). Catalysed by acetate kinase: AXE82_03770, AXE82_09385.
  Acetyl-CoA => Malonyl-CoA. ATP + Acetyl-CoA + HCO3- <=> ADP + Orthophosphate + Malonyl-CoA (R00742, EC 6.4.1.2). Catalysed by acetyl-CoA carboxylase, biotin carboxylase subunit: AXE82_01020; acetyl-CoA carboxylase carboxyl transferase subunit alpha: AXE82_05135; acetyl-CoA carboxylase carboxyl transferase subunit beta: AXE82_09525; acetyl-CoA carboxylase biotin carboxyl carrier protein: AXE82_01025.
  (S)-Methylmalonate semialdehyde => Propanoyl-CoA. (S)-Methylmalonate semialdehyde + CoA + NAD+ <=> Propanoyl-CoA + CO2 + NADH + H+ (R00935, EC 1.2.1.27). Catalysed by malonate-semialdehyde dehydrogenase (acetylating) / methylmalonate-semialdehyde dehydrogenase: AXE82_00495, AXE82_11580.
  Succinate <=> Succinyl-CoA. ATP + Succinate + CoA <=> ADP + Orthophosphate + Succinyl-CoA (R00405, EC 6.2.1.5). Catalysed by succinyl-CoA synthetase alpha subunit: AXE82_05605; succinyl-CoA synthetase beta subunit: sucC (AXE82_05610).

[Modules complete in this genome]
  Methylcitrate cycle (M00982)
